A KEGG organism pathway
Organism: Acidianus sp. HS-5 (Prokaryotes > Archaea > Thermoproteota > Acidianus)
The steps and any description are KEGG's general ones. This genome's genes are matched to them by orthology.

Genes:
HS5_21800: nucleotidase [K03420]
HS5_22020: proteasome subunit alpha [K03432; EC 3.4.25.1]
HS5_18810: proteasome subunit beta [K03433; EC 3.4.25.1]
HS5_21740: proteasome subunit beta [K03433; EC 3.4.25.1]

This pathway is Proteasome - Acidianus sp. HS-5.
KEGG pathway acih03050
Class: Genetic Information Processing > Folding, sorting and degradation

The proteasome is a protein-destroying apparatus involved in many essential cellular functions, such as regulation of cell cycle, cell differentiation, signal transduction pathways, antigen processing for appropriate immune responses, stress signaling, inflammatory responses, and apoptosis. It is capable of degrading a variety of cellular proteins in a rapid and timely fashion and most substrate proteins are modified by ubiquitin before their degradation by the proteasome. The proteasome is a large protein complex consisting of a proteolytic core called the 20S particle and ancillary factors that regulate its activity in various ways. The most common form is the 26S proteasome containing one 20S core particle and two 19S regulatory particles that enable the proteasome to degrade ubiquitinated proteins by an ATP-dependent mechanism. Another form is the immunoproteasome containing two 11S regulatory particles, PA28 alpha and PA28 beta, which are induced by interferon gamma under the conditions of intensified immune response. Other regulatory particles include PA28 gamma and PA200. Although PA28 gamma also belongs to a family of activators of the 20S proteasome, it is localized within the nucleus and forms a homoheptamer. PA28 gamma has been implicated in the regulation of cell cycle progression and apoptosis. PA200 has been identified as a large nuclear protein that stimulates proteasomal hydrolysis of peptides.
